Organism: Alkaliphilus serpentinus. Proteins placed by automatic annotation (unreviewed entries).

Sub-pathway: (R)-pantoate from 3-methyl-2-oxobutanoate
Step 1 of 2: 3-methyl-2-oxobutanoate hydroxymethyltransferase (EC 2.1.2.11). Genes: panB (F8153_07485, A0A833HP20)
  (6R)-5,10-methylene-5,6,7,8-tetrahydrofolate + 3-methyl-2-oxobutanoate + H2O = 2-dehydropantoate + (6S)-5,6,7,8-tetrahydrofolate [RHEA:11824]

Sub-pathway: beta-alanine from L-aspartate
Step 1 of 1: aspartate 1-decarboxylase (EC 4.1.1.11). Genes: panD (F8153_07475, A0A833HP22)
  L-aspartate + H(+) = beta-alanine + CO2 [RHEA:19497]

Sub-pathway: (R)-pantothenate from (R)-pantoate and beta-alanine
Step 1 of 1: pantoate--beta-alanine ligase (AMP-forming) (EC 6.3.2.1). Genes: panC (F8153_07480, A0A833HP42)
  (R)-pantoate + beta-alanine + ATP = (R)-pantothenate + AMP + diphosphate + H(+) [RHEA:10912]

Pathway: (R)-pantothenate biosynthesis (cofactor biosynthesis) in Alkaliphilus serpentinus.
